Carbohydrate-active enzymes of one genome, by CAZy family (locus or protein name [GenBank protein]).
Glycoside Hydrolases (GH) in 64 proteins; GlycosylTransferases (GT) in 40 proteins; Carbohydrate Esterases (CE) in 5 proteins; Auxiliary Activitys (AA) in 1 proteins; Carbohydrate-Binding Modules (CBM) in 14 proteins

GH1 (5): ACMGGM_08540 [XOA86729.1]; ACMGGM_13710 [XOA83566.1]; ACMGGM_07415 [XOA86526.1]; ACMGGM_09255 (BglA) [XOA86864.1]; ACMGGM_20210 [XOA84772.1]
GH2 (1): ACMGGM_18405 [XOA84441.1]
GH3 (3): ACMGGM_06090 (BglX) [XOA86281.1]; ACMGGM_21830 (NagZ) [XOA87358.1]; ACMGGM_00280 [XOA85201.1]
GH4 (3): ACMGGM_00060 [XOA85159.1]; ACMGGM_13565 [XOA83539.1]; ACMGGM_07665 [XOA86575.1]
GH5 (1): ACMGGM_16010 [XOA83987.1]
GH8 (1): ACMGGM_12165 (BcsZ) [XOA87302.1]
GH13 (6): ACMGGM_12345 [XOA83321.1]; ACMGGM_02860 [XOA85687.1]; ACMGGM_14170 [XOA83652.1]; ACMGGM_15770 (TreC) [XOA83944.1]; ACMGGM_04820 (AmyA) [XOA86051.1]; ACMGGM_02150 (TreY) [XOA85552.1]
GH18 (1): ACMGGM_22095 [XOA85129.1]
GH18+CBM5+CBM5 (1): ACMGGM_20580 [XOA84843.1]
GH19+CBM73 (1): ACMGGM_20590 [XOA84845.1]
GH20 (1): ACMGGM_15795 [XOA83948.1]
GH23 (5): ACMGGM_07800 (MltF) [XOA86601.1]; ACMGGM_09605 (MltC) [XOA86930.1]; ACMGGM_16535 (SltY) [XOA84086.1]; ACMGGM_20585 (IagB) [XOA84844.1]; ACMGGM_04055 (EmtA) [XOA85907.1]
GH23+CBM50+CBM50 (1): ACMGGM_17600 (MltD) [XOA84287.1]
GH24 (4): ACMGGM_05000 [XOA86086.1]; ACMGGM_03365 [XOA85781.1]; ACMGGM_12100 (fragment) [XOA83280.1]; ACMGGM_17110 [XOA84198.1]
GH31 (2): ACMGGM_13115 [XOA83456.1]; ACMGGM_20235 [XOA84777.1]
GH32 (2): ACMGGM_02230 [XOA85567.1]; ACMGGM_05980 [XOA86260.1]
GH36 (1): ACMGGM_12975 [XOA83429.1]
GH37 (2): ACMGGM_12085 [XOA83277.1]; ACMGGM_04035 [XOA85903.1]
GH38 (2): ACMGGM_15750 [XOA83940.1]; ACMGGM_19745 (MngB) [XOA84687.1]
GH43 (1): ACMGGM_17040 [XOA84184.1]
GH43+CBM91 (1): ACMGGM_15875 [XOA83962.1]
GH65 (1): ACMGGM_02825 [XOA87235.1]
GH73 (2): ACMGGM_14175 [XOA83653.1]; ACMGGM_21660 (FlgJ) [XOA85048.1]
GH77 (1): ACMGGM_11875 (MalQ) [XOA83238.1]
GH88 (1): ACMGGM_21160 [XOA84954.1]
GH102 (1): ACMGGM_08935 (MltA) [XOA86806.1]
GH103 (1): ACMGGM_08460 (MltB) [XOA86713.1]
GH105 (1): ACMGGM_04485 [XOA87248.1]
GH127 (1): ACMGGM_14150 [XOA83648.1]
GH130 (1): ACMGGM_12340 [XOA83320.1]
GH154 (1): ACMGGM_21150 [XOA84952.1]
GH186 (2): ACMGGM_21505 (MdoG) [XOA85017.1]; ACMGGM_01790 [XOA85483.1]
GHnc (1): ACMGGM_13595 [XOA83544.1]
GT2 (9): ACMGGM_13940 [XOA83608.1]; ACMGGM_18745 [XOA84503.1]; ACMGGM_05830 (WcaE) [XOA86232.1]; ACMGGM_09705 (PgaC) [XOA86948.1]; ACMGGM_05850 (WcaA) [XOA86236.1]; ACMGGM_12005 (ArnC) [XOA87299.1]; ACMGGM_12175 (BcsA) [XOA83293.1]; ACMGGM_13950 [XOA83610.1]; ACMGGM_21510 (MdoH) [XOA85018.1]
GT4 (8): ACMGGM_05805 (WcaI) [XOA86227.1]; ACMGGM_05775 (WcaL) [XOA86221.1]; ACMGGM_05740 [XOA86215.1]; ACMGGM_05725 [XOA86212.1]; ACMGGM_13960 [XOA83612.1]; ACMGGM_14020 [XOA83623.1]; ACMGGM_05745 [XOA86216.1]; ACMGGM_13955 [XOA83611.1]
GT5 (1): ACMGGM_11920 (GlgA) [XOA83247.1]
GT9 (3): ACMGGM_13990 (RfaC) [XOA83617.1]; ACMGGM_13965 (RfaQ) [XOA83613.1]; ACMGGM_13995 (RfaF) [XOA83618.1]
GT19 (1): ACMGGM_17450 (LpxB) [XOA84263.1]
GT20 (1): ACMGGM_04625 (OtsA) [XOA86016.1]
GT26 (1): ACMGGM_12530 (WecG) [XOA83352.1]
GT28 (1): ACMGGM_16940 (MurG) [XOA84164.1]
GT30 (1): ACMGGM_13945 (WaaA) [XOA83609.1]
GT35 (2): ACMGGM_11915 (GlgP) [XOA83246.1]; ACMGGM_11880 (MalP) [XOA83239.1]
GT51 (4): ACMGGM_07650 (PbpC) [XOA86572.1]; ACMGGM_11780 (MrcA) [XOA83219.1]; ACMGGM_17270 (MrcB) [XOA84228.1]; ACMGGM_10835 (MtgA) [XOA87159.1]
GT56 (1): ACMGGM_12540 [XOA83354.1]
GT83 (1): ACMGGM_11990 (ArnT) [XOA83260.1]
GT119 (2): ACMGGM_16935 (FtsW) [XOA84163.1]; ACMGGM_19400 (MrdB) [XOA84628.1]
GT120 (1): ACMGGM_12535 (WzyE) [XOA83353.1]
GT121 (1): ACMGGM_13975 [XOA83615.1]
GTnc (2): ACMGGM_05730 [XOA86213.1]; ACMGGM_05840 (WcaC) [XOA86234.1]
CE4+GH153 (1): ACMGGM_09700 (PgaB) [XOA86947.1]
CE8 (1): ACMGGM_19925 [XOA84717.1]
CE9 (1): ACMGGM_19550 (NagA) [XOA84650.1]
CE11 (1): ACMGGM_16970 (LpxC) [XOA84170.1]
CEnc (1): ACMGGM_00065 (ChbG) [XOA85160.1]
AA10+CBM73 (1): ACMGGM_15800 (GbpA) [XOA83949.1]
CBM48+GH13 (4): ACMGGM_02155 (TreZ) [XOA85553.1]; ACMGGM_02145 (GlgX) [XOA85551.1]; ACMGGM_11930 (GlgX) [XOA83249.1]; ACMGGM_11935 (GlgB) [XOA83250.1]
CBM50 (5): ACMGGM_04390 (MepM) [XOA85970.1]; ACMGGM_08695 (NlpD) [XOA86758.1]; ACMGGM_09190 (ActS) [XOA86852.1]; ACMGGM_09855 (LysM) [XOA86978.1]; ACMGGM_06965 [XOA86452.1]

The entry described above is Enterobacter sp. BNK-14.